Fatty acid biosynthesis in unclassified Lachnospiraceae (metagenomic species pangenome msp_0448)
Subsystem of Gut microbiome atlas model msp_0448, a genome-scale metabolic model of unclassified Lachnospiraceae (metagenomic species pangenome msp_0448). It holds 38 reactions.
The model file names no subsystems; reactions are grouped by the subsystem or pathway that their identifiers have in BiGG, VMH, KEGG or MetaCyc, so a group may be only a fragment of its pathway.

1. Acetyl-CoA:carbon-dioxide ligase (ADP-forming) (rxn00533), EC 6.4.1.2
   ATP + Acetyl-CoA + H2CO3 <=> ADP + Phosphate + H+ + Malonyl-CoA  (cytosol)

2. malonyl-ACP:[acyl-carrier-protein] transferase (rxn05465), EC 2.3.1.0, 2.3.1.39, 2.3.1.85, 2.3.1.86
   Malonyl-CoA + ACP <=> CoA + Malonyl-acyl-carrierprotein-  (cytosol)

3. Octanoyl-[acyl-carrier protein]:malonyl-[acyl-carrier-protein] (rxn05343), EC 2.3.1.41, 2.3.1.85, 2.3.1.86, 2.3.1.179, 2.3.1.180
   H+ + Octanoyl-ACP + Malonyl-acyl-carrierprotein- => CO2 + 3-oxodecanoyl-acp + ACP  (cytosol)

4. (3R)-3-Hydroxydecanoyl-[acyl-carrier-protein]:NADP+ oxidoreductase (rxn05338), EC 1.1.1.100, 2.3.1.85, 2.3.1.86
   NADPH + H+ + 3-oxodecanoyl-acp => NADP + (R)-3-Hydroxydecanoyl-[acyl-carrier protein]  (cytosol)

5. (3R)-3-Hydroxybutanoyl-[acyl-carrier-protein] hydro-lyase (rxn05333), EC 2.3.1.85, 2.3.1.86, 4.2.1.58, 4.2.1.60, 4.2.1.61
   (R)-3-Hydroxydecanoyl-[acyl-carrier protein] <=> H2O + (2E)-Decenoyl-[acp]  (cytosol)

6. Decanoyl-[acyl-carrier protein]:malonyl-CoA (rxn05327), EC 1.3.1.9, 2.3.1.86
   NADH + H+ + (2E)-Decenoyl-[acp] => NAD + Decanoyl-ACP  (cytosol)

7. Decanoyl-[acyl-carrier protein]:malonyl-[acyl-carrier-protein] (rxn05348), EC 2.3.1.41, 2.3.1.85, 2.3.1.86, 2.3.1.179, 2.3.1.180
   H+ + Decanoyl-ACP + Malonyl-acyl-carrierprotein- => CO2 + 3-oxododecanoyl-acp + ACP  (cytosol)

8. (3R)-3-Hydroxydodecanoyl-[acyl-carrier-protein]:NADP+ oxidoreductase (rxn05340), EC 1.1.1.100, 2.3.1.85, 2.3.1.86
   NADPH + H+ + 3-oxododecanoyl-acp => NADP + D-3-Hydroxydodecanoyl-[acp]  (cytosol)

9. (3R)-3-Hydroxybutanoyl-[acyl-carrier-protein] hydro-lyase (rxn05331), EC 2.3.1.85, 2.3.1.86, 4.2.1.58, 4.2.1.60, 4.2.1.61
   D-3-Hydroxydodecanoyl-[acp] <=> H2O + (2E)-Dodecenoyl-[acp]  (cytosol)

10. Dodecanoyl-[acyl-carrier protein]:malonyl-CoA (rxn05324), EC 1.3.1.9, 2.3.1.86
   NADH + H+ + (2E)-Dodecenoyl-[acp] => NAD + Dodecanoyl-ACP  (cytosol)

11. dodecanoyl-[acyl-carrier-protein]:malonyl-[acyl-carrier-protein] (rxn05345), EC 2.3.1.41, 2.3.1.85, 2.3.1.86, 2.3.1.179, 2.3.1.180
   H+ + Dodecanoyl-ACP + Malonyl-acyl-carrierprotein- => CO2 + 3-oxotetradecanoyl-acp + ACP  (cytosol)

12. (3R)-3-Hydroxytetradecanoyl-[acyl-carrier-protein]:NADP+ (rxn05342), EC 1.1.1.100, 2.3.1.85, 2.3.1.86
   NADPH + H+ + 3-oxotetradecanoyl-acp => NADP + HMA  (cytosol)

13. (3R)-3-Hydroxypalmitoyl-[acyl-carrier-protein] hydro-lyase (rxn05335), EC 2.3.1.85, 2.3.1.86, 4.2.1.61
   HMA <=> H2O + (2E)-Tetradecenoyl-[acp]  (cytosol)

14. Tetradecanoyl-[acyl-carrier protein]:malonyl-CoA (rxn05323), EC 1.3.1.9, 2.3.1.86
   NADH + H+ + (2E)-Tetradecenoyl-[acp] => NAD + Myristoyl-ACP  (cytosol)

15. Tetradecanoyl-[acyl-carrier protein]:malonyl-[acyl-carrier-protein] (rxn05344), EC 2.3.1.41, 2.3.1.85, 2.3.1.86, 2.3.1.179, 2.3.1.180
   H+ + Myristoyl-ACP + Malonyl-acyl-carrierprotein- => CO2 + 3-oxohexadecanoyl-acp + ACP  (cytosol)

16. (3R)-3-Hydroxypalmitoyl-[acyl-carrier-protein]:NADP+ oxidoreductase (rxn05336), EC 1.1.1.100, 2.3.1.85, 2.3.1.86
   NADPH + H+ + 3-oxohexadecanoyl-acp => NADP + R-3-hydroxypalmitoyl-acyl-carrierprotein-  (cytosol)

17. (3R)-3-Hydroxypalmitoyl-[acyl-carrier-protein] hydro-lyase (rxn05332), EC 2.3.1.85, 2.3.1.86, 4.2.1.61
   R-3-hydroxypalmitoyl-acyl-carrierprotein- <=> H2O + (2E)-Hexadecenoyl-[acp]  (cytosol)

18. Hexadecanoyl-[acyl-carrier protein]:malonyl-CoA (rxn05328), EC 1.3.1.9, 2.3.1.86
   NADH + H+ + (2E)-Hexadecenoyl-[acp] => NAD + hexadecanoyl-acp  (cytosol)

19. Dodecanoyl-[acyl-carrier-protein] hydrolase (rxn06556), EC 3.1.2.21, 3.1.2.14
   H2O + Dodecanoyl-ACP => H+ + ddca + ACP  (cytosol)

20. fatty-acyl-ACP hydrolase (rxn08433), EC 3.1.2.14, 3.1.2.-
   H2O + Decanoyl-ACP => H+ + Decanoate + ACP  (cytosol)

21. butyryl-[acyl-carrier protein]:malonyl-[acyl-carrier-protein] (rxn05346), EC 2.3.1.41, 2.3.1.85, 2.3.1.86, 2.3.1.179, 2.3.1.180
   H+ + Butyryl-ACP + Malonyl-acyl-carrierprotein- => CO2 + 3-Oxohexanoyl-[acp] + ACP  (cytosol)

22. (3R)-3-Hydroxyhexanoyl-[acyl-carrier-protein]:NADP+ oxidoreductase (rxn05337), EC 1.1.1.100, 2.3.1.85, 2.3.1.86
   NADPH + H+ + 3-Oxohexanoyl-[acp] => NADP + D-3-Hydroxyhexanoyl-[acp]  (cytosol)

23. (3R)-3-Hydroxybutanoyl-[acyl-carrier-protein] hydro-lyase (rxn05330), EC 2.3.1.85, 2.3.1.86, 4.2.1.58
   D-3-Hydroxyhexanoyl-[acp] <=> H2O + (2E)-Hexenoyl-[acp]  (cytosol)

24. Hexanoyl-[acyl-carrier protein]:malonyl-CoA (rxn05326), EC 1.3.1.9, 2.3.1.86
   NADH + H+ + (2E)-Hexenoyl-[acp] => NAD + Hexanoyl-ACP  (cytosol)

25. hexanoyl-[acyl-carrier protein]:malonyl-[acyl-carrier-protein] (rxn05350), EC 2.3.1.41, 2.3.1.85, 2.3.1.86, 2.3.1.179, 2.3.1.180
   H+ + Hexanoyl-ACP + Malonyl-acyl-carrierprotein- => CO2 + 3-oxooctanoyl-acp + ACP  (cytosol)

26. (3R)-3-Hydroxyoctanoyl-[acyl-carrier-protein]:NADP+ oxidoreductase (rxn05341), EC 1.1.1.100, 2.3.1.85, 2.3.1.86
   NADPH + H+ + 3-oxooctanoyl-acp => NADP + (R)-3-Hydroxyoctanoyl-[acyl-carrier protein]  (cytosol)

27. (3R)-3-Hydroxybutanoyl-[acyl-carrier-protein] hydro-lyase (rxn05334), EC 2.3.1.85, 2.3.1.86, 4.2.1.58, 4.2.1.59, 4.2.1.61
   (R)-3-Hydroxyoctanoyl-[acyl-carrier protein] <=> H2O + (2E)-Octenoyl-[acp]  (cytosol)

28. Octanoyl-[acyl-carrier protein]:malonyl-CoA (rxn05325), EC 1.3.1.9, 2.3.1.86
   NADH + H+ + (2E)-Octenoyl-[acp] => NAD + Octanoyl-ACP  (cytosol)

29. fatty-acyl-ACP hydrolase (rxn08438), EC 3.1.2.14, 3.1.2.-
   H2O + Octanoyl-ACP => H+ + octanoate + ACP  (cytosol)

30. Acyl-[acyl-carrier-protein]:malonyl-[acyl-carrier-protein] (rxn05347), EC 2.3.1.41, 2.3.1.85, 2.3.1.86, 2.3.1.179, 2.3.1.180
   H+ + Malonyl-acyl-carrierprotein- + Acetyl-ACP => CO2 + Acetoacetyl-ACP + ACP  (cytosol)

31. (3R)-3-Hydroxybutanoyl-[acyl-carrier protein]:NADP+ oxidoreductase (rxn05339), EC 1.1.1.100, 2.3.1.85, 2.3.1.86
   NADP + (R)-3-Hydroxybutanoyl-[acyl-carrier protein] <=> NADPH + H+ + Acetoacetyl-ACP  (cytosol)

32. Palmitate:CoA ligase (AMP-forming) (rxn00947), EC 6.2.1.3
   ATP + CoA + H+ + Palmitate => PPi + AMP + Palmitoyl-CoA  (cytosol)

33. (3R)-3-Hydroxybutanoyl-[acyl-carrier-protein] hydro-lyase (rxn05329), EC 4.2.1.58
   (R)-3-Hydroxybutanoyl-[acyl-carrier protein] <=> H2O + But-2-enoyl-[acyl-carrier protein]  (cytosol)

34. Butyryl-[acyl-carrier protein]:malonyl-CoA (rxn05322), EC 1.3.1.9, 2.3.1.86
   NADH + H+ + But-2-enoyl-[acyl-carrier protein] => NAD + Butyryl-ACP  (cytosol)

35. Oleoyl-[acyl-carrier-protein] hydrolase (rxn06251), EC 3.1.2.14
   H2O + Octadecenoyl-ACP => H+ + Oleate + ACP  (cytosol)

36. 3oxoacyl-acp reductase (c18:0) (rxn07577), EC 1.1.1.100
   NADPH + H+ + 3-Oxostearoyl-[acp] => NADP + 3-Hydroxystearoyl-[acp]  (cytosol)

37. 3hydroxyacyl-acp dehydratase (c18:0) (rxn07578), EC 4.2.1.-
   H2O + (2E)-Octadecenoyl-[acp] => 3-Hydroxystearoyl-[acp]  (cytosol)

38. fatty-acyl-ACP hydrolase (rxn09456), EC 3.1.2.14
   H2O + Octadecanoyl-ACP => H+ + ocdca + ACP  (cytosol)